L-histidine biosynthesis in Zymoseptoria tritici ST99CH_3D7

Class: Amino-acid biosynthesis. Proteins placed by automatic annotation (unreviewed entries).

Sub-pathway: L-histidine from 5-phospho-alpha-D-ribose 1-diphosphate
Step 1 of 9: ATP phosphoribosyltransferase (EC 2.4.2.17). Genes: ZT3D7_G7504 (A0A1X7RYS9)
  1-(5-phospho-beta-D-ribosyl)-ATP + diphosphate = 5-phospho-alpha-D-ribose 1-diphosphate + ATP [RHEA:18473]
Step 3 of 9: phosphoribosyl-AMP cyclohydrolase (EC 3.5.4.19); phosphoribosyl-ATP diphosphatase (EC 3.6.1.31); histidinol dehydrogenase (EC 1.1.1.23). Genes: ZT3D7_G4661 (A0A1X7RQJ1)
  1-(5-phospho-beta-D-ribosyl)-5'-AMP + H2O = 1-(5-phospho-beta-D-ribosyl)-5-[(5-phospho-beta-D-ribosylamino)methylideneamino]imidazole-4-carboxamide [RHEA:20049]
  1-(5-phospho-beta-D-ribosyl)-ATP + H2O = 1-(5-phospho-beta-D-ribosyl)-5'-AMP + diphosphate + H(+) [RHEA:22828]
  L-histidinol + 2 NAD(+) + H2O = L-histidine + 2 NADH + 3 H(+) [RHEA:20641]
Step 4 of 9: 1-(5-phosphoribosyl)-5-[(5-phosphoribosylamino)methylideneamino]imidazole-4-carboxamide isomerase (EC 5.3.1.16). Genes: ZT3D7_G8820 (A0A1X7S1V7)
  1-(5-phospho-beta-D-ribosyl)-5-[(5-phospho-beta-D-ribosylamino)methylideneamino]imidazole-4-carboxamide = 5-[(5-phospho-1-deoxy-D-ribulos-1-ylimino)methylamino]-1-(5-phospho-beta-D-ribosyl)imidazole-4-carboxamide [RHEA:15469]
Step 5 of 9: imidazole glycerol-phosphate synthase (EC 4.3.2.10); glutaminase (EC 3.5.1.2). Genes: ZT3D7_G7176 (A0A1X7RX68)
  5-[(5-phospho-1-deoxy-D-ribulos-1-ylimino)methylamino]-1-(5-phospho-beta-D-ribosyl)imidazole-4-carboxamide + L-glutamine = D-erythro-1-(imidazol-4-yl)glycerol 3-phosphate + 5-amino-1-(5-phospho-beta-D-ribosyl)imidazole-4-carboxamide + L-glutamate + H(+) [RHEA:24793]
  L-glutamine + H2O = L-glutamate + NH4(+) [RHEA:15889]
Step 6 of 9: imidazoleglycerol-phosphate dehydratase (EC 4.2.1.19). Genes: ZT3D7_G8686 (A0A1X7S1G9)
  D-erythro-1-(imidazol-4-yl)glycerol 3-phosphate = 3-(imidazol-4-yl)-2-oxopropyl phosphate + H2O [RHEA:11040]
Step 8 of 9: histidinol-phosphatase (EC 3.1.3.15). Genes: ZT3D7_G7718 (A0A1X7RYV1)
  L-histidinol phosphate + H2O = L-histidinol + phosphate [RHEA:14465]
